EMBL GEMs Cellulomonas cellasea DSM 20118: genome-scale metabolic model of Cellulomonas cellasea DSM 20118
Built automatically with CarveMe from the RefSeq genome (Machado et al. 2018, PMID 30192979).

The model has 1444 reactions, 1069 metabolites and 641 genes. Metabolites by compartment: cytosol 732, periplasm 171, extracellular space 166.
The model file names no subsystems; reactions are grouped by the subsystem or pathway that their identifiers have in BiGG, VMH, KEGG or MetaCyc, so a group may be only a fragment of its pathway.

Subsystems (reactions, genes):
- Exchange and demand reactions: 166, 0
- Transport, Inner Membrane: 112, 58
- Cell Envelope Biosynthesis: 107, 32
- Cofactor and Prosthetic Group Biosynthesis: 92, 68
- Nucleotide Salvage Pathway: 92, 47
- Transport, Outer Membrane Porin: 82, 3
- Alternate Carbon Metabolism: 73, 60
- Transport: 66, 66
- Glycerophospholipid metabolism: 55, 10
- Membrane Lipid Metabolism: 48, 12
- Inorganic Ion Transport and Metabolism: 34, 18
- Transport, extracellular: 30, 18
- Arginine and proline metabolism: 24, 19
- Purine and Pyrimidine Biosynthesis: 23, 20
- Glycolysis / Gluconeogenesis: 23, 27
- Methionine Metabolism: 20, 14
- Tyrosine, Tryptophan, and Phenylalanine Metabolism: 19, 20
- Transport, Outer Membrane: 17, 2
- Valine, leucine, and isoleucine metabolism: 15, 13
- Folate Metabolism: 15, 10
- Reactions with no subsystem: 15, 8
- Lipopolysaccharide Biosynthesis / Recycling: 15, 1
- Oxidative Phosphorylation: 14, 29
- Citric Acid Cycle: 13, 16
- Threonine and Lysine Metabolism: 13, 16
- Pyruvate metabolism: 11, 12
- Cysteine Metabolism: 10, 13
- Histidine metabolism: 10, 10
- Pentose phosphate pathway: 9, 9
- PHAs Metabolism: 8, 1
- Glycine and Serine Metabolism: 8, 8
- Aromatic Compounds Degradation, B Ketoadipate pathway: 7, 2
- Carbohydrates and related molecules: 7, 3
- Phosphate and sulfur: 7, 1
- 4 hydroxyphenylacetate catabolism: 6, 3
- Lipids: 6, 4
- Nitrogen metabolism: 6, 5
- Redox Metabolism: 6, 3
- Xylan Metabolism: 6, 5
- Murein Recycling: 5, 5
- Polyprenyl Metabolism: 5, 1
- Glucan Metabolism: 5, 4
- Tyrosine metabolism: 4, 1
- Amino Acid Metabolism: 4, 6
- Aromatic Compound degradation: 4, 1
- Galactose metabolism: 4, 3
- Glutamate metabolism: 4, 5
- Anaplerotic Reactions: 4, 5
- Vitamins and Cofactor Biosynthesis: 3, 2
- Butanoate metabolism: 3, 2
- Nucleotide Metabolism: 3, 3
- Alanine and Aspartate Metabolism: 3, 6
- Amino acids and related molecules: 3, 3
- Membrane bioenergetics: 3, 1
- Fatty Acid Metabolism: 3, 1
- Valine, leucine and isoleucine degradation: 3, 1
- Fatty acid activation: 3, 3
- Glycine, serine, alanine, and threonine metabolism: 3, 2
- Mannan Metabolism: 3, 1
- Murein Biosynthesis: 3, 3
- Aromatic Acid Breakdown: 2, 3
- Nucleotides and nucleic acids: 2, 0
- Fatty Acid Degradation: 2, 3
- Thiamine metabolism: 2, 0
- Methylglyoxal Metabolism: 2, 3
- Starch and sucrose metabolism: 2, 3
- Cellulose Metabolism: 2, 2
- Pyrimidine metabolism: 2, 1
- Secondary transporters: 2, 1
- Riboflavin metabolism: 2, 1
- Glyoxylate and dicarboxylate metabolism: 2, 2
- Central Metabolism: 2, 4
- Fatty acid synthesis: 2, 2
- Channel-type facilitator: 2, 4
- Laminarine Metabolism: 2, 3
- Sugar Metabolism: 2, 2
- Sulfur metabolism: 2, 2
- NAD Metabolism: 2, 1
- Biomass and maintenance functions: 2, 4
- TCA cycle: 2, 3
- Gluconeogenesis: 2, 3
- Respiration: 2, 2
- Fructose and mannose metabolism: 2, 1
- Benzoate degradation: 1, 1
- Aminosugars metabolism: 1, 1
- Carbohydrate Metabolism: 1, 0
- Propanoate metabolism: 1, 1
- IMP Biosynthesis: 1, 2
- Glycerolipid metabolism: 1, 1
- Ubiquinone Biosynthesis: 1, 1
- Respiratory chain: 1, 0
- ROS Detoxification: 1, 0
- Folate biosynthesis: 1, 0
- UTP/CTP de novo Synthesis: 1, 1
- Glycolysis: 1, 0
- Glycine, serine and threonine metabolism: 1, 1
- One carbon pool by folate: 1, 1
- Glyoxylate Metabolism: 1, 1
- Purine metabolism: 1, 0
- Citrate cycle (TCA cycle): 1, 0
- Fatty acid elongation: 1, 2
- Inositol phosphate metabolism: 1, 1
- Nicotinate and nicotinamide metabolism: 1, 1
- CoA Biosynthesis: 1, 1
- Vitamin B6 metabolism: 1, 1
- Pyridoxine Metabolism: 1, 1
- Alternate Carbon source: 1, 0
- Nucleotides: 1, 2
- Oxidoreduction of electron transfer metabolites: 1, 1
- SUCC transport: 1, 1
- Sulfur Cysteine and methionine metabolism: 1, 0
- Lipopolysaccharide biosynthesis: 1, 1
- Cofactor and Prosthetic Group Metabolism: 1, 3
- Tryptophan metabolism: 1, 4
- UREA CYCLE: 1, 0
- Transport, ABC system: 1, 5

Biomass reaction Biomass reaction: 0.000215957 10-Formyltetrahydrofolate + 0.497466 L-Alanine + 0.000215957 S-Adenosyl-L-methionine + 0.286451 L-Arginine + 0.233442 L-Asparagine + 0.233442 L-Aspartate + 52.4155 ATP + 0.00504062 Calcium + 0.00504062 Chloride + 0.000557809 Coenzyme A + 9.68419e-05 Co2+ + 0.129292 CTP + 0.000686609 Cu2+ + 0.0886878 L-Cysteine + 0.0253397 DATP + 0.0261638 DCTP + 0.0261638 DGTP + 0.0253397 DTTP + 0.000215957 Flavin adenine dinucleotide oxidized + 0.00650293 Fe2+ + 0.00756142 Fe3+ + 0.254849 L-Glutamine + 0.254849 L-Glutamate + 0.59329 Glycine + 0.208303 GTP + 47.0666 H2O + 0.0917461 L-Histidine + 0.281354 L-Isoleucine + 0.189029 Potassium + 0.436303 L-Leucine + 0.332324 L-Lysine + 0.148832 L-Methionine + 0.00840103 Magnesium + 0.000215957 5,10-Methylenetetrahydrofolate + 0.000669178 Mn2+ + 9.68419e-05 Menaquinol 8 + 0.00177318 Nicotinamide adenine dinucleotide + 0.000432883 Nicotinamide adenine dinucleotide phosphate + 0.179414 L-Phenylalanine + 0.214074 L-Proline + 0.000215957 Pyridoxal 5'-phosphate + 0.000215957 Riboflavin + 0.208977 L-Serine + 0.004201 Sulfate + 0.000215957 5,6,7,8-Tetrahydrofolate + 0.000215957 Thiamine diphosphate + 0.245675 L-Threonine + 0.0550478 L-Tryptophan + 0.133541 L-Tyrosine + 0.0968419 Undecaprenyl-diphospho-N-acetylmuramoyl-(N-acetylglucosamine)-L-ala-D-glu-meso-2,6-diaminopimeloyl-D-ala-D-ala + 0.139553 UTP + 0.409798 L-Valine + 0.000330231 Zinc => 52.2462 ADP + 52.2462 H+ + 52.242 Phosphate + 0.749462 Diphosphate